A KEGG organism pathway
Organism: Aricia agestis (brown argus) (Eukaryotes > Animals > Insects > Lepidoptera)
Projected from a reference pathway through KEGG orthologs, so not all of it need apply to this organism.

Reactions
  Ammonia => L-Glutamine. ATP + L-Glutamate + Ammonia <=> ADP + Orthophosphate + L-Glutamine (R00253, EC 6.3.1.2). Catalysed by glutamine synthetase: 121727634, 121731291, 121731661, 121738340.
  L-Glutamate <=> Ammonia. L-Glutamate + NAD+ + H2O <=> 2-Oxoglutarate + Ammonia + NADH + H+ (R00243, EC 1.4.1.3). Catalysed by glutamate dehydrogenase (NAD(P)+): 121725561, Gdh (121725645).
  L-Glutamate <=> Ammonia. L-Glutamate + NADP+ + H2O <=> 2-Oxoglutarate + Ammonia + NADPH + H+ (R00248, EC 1.4.1.3). Catalysed by glutamate dehydrogenase (NAD(P)+): 121725561, Gdh.
  L-Glutamine => L-Glutamate. 2 L-Glutamate + NAD+ <=> L-Glutamine + 2-Oxoglutarate + NADH + H+ (R00093, EC 1.4.1.14). Catalysed by glutamate synthase (NADH): Gogat (121731315).
  CO2 => HCO3-. HCO3- + H+ <=> CO2 + H2O (R10092, EC 4.2.1.1). Catalysed by carbonic anhydrase: CAH3 (121727130), CAH9 (121727151), 121727204, 121727451, CAH1 (121730579); carbonic anhydrase: CAHbeta (121729577).

The pathway described above: Nitrogen metabolism - Aricia agestis (brown argus)
KEGG pathway aage00910
Class: Metabolism > Energy metabolism
